# D-Amino acid metabolism - Herbiconiux sp. L3-i23
KEGG pathway heh00470
Organism: Herbiconiux sp. L3-i23 (Prokaryotes > Bacteria > Actinomycetota > Herbiconiux)
Derived from the reference map by orthology, which does not show that the pathway is active here.
Class: Metabolism > Metabolism of other amino acids

Reactions:
  L-Arginine <=> D-Arginine (R00567, EC 5.1.1.10). Catalysed by amino-acid racemase: L3i23_09670.
  L-Alanine <=> D-Alanine (R00401, EC 5.1.1.1). Catalysed by alanine racemase: alr (L3i23_26120).
  D-Alanine => D-Alanyl-D-alanine. ATP + 2 D-Alanine <=> ADP + Orthophosphate + D-Alanyl-D-alanine (R01150, EC 6.3.2.4). Catalysed by D-alanine-D-alanine ligase: ddl (L3i23_06050), ddlA (L3i23_29760).
  L-Glutamine <=> D-Glutamine (R00579, EC 5.1.1.10). Catalysed by amino-acid racemase: L3i23_09670.
  D-Glutamine => D-Glutamate. D-Glutamine + H2O <=> D-Glutamate + Ammonia (R01579, EC 3.5.1.2). Catalysed by phosphoribosylformylglycinamidine synthase subunit PurQ / glutaminase: purQ (L3i23_28540).
  D-Glutamate => UDP-N-acetylmuramoyl-L-alanyl-D-glutamate. ATP + UDP-N-acetylmuramoyl-L-alanine + D-Glutamate <=> ADP + Orthophosphate + UDP-N-acetylmuramoyl-L-alanyl-D-glutamate (R02783, EC 6.3.2.9). Catalysed by UDP-N-acetylmuramoylalanine--D-glutamate ligase: murD (L3i23_11780).
  L-Glutamate <=> D-Glutamate (R00260, EC 5.1.1.3). Catalysed by glutamate racemase: murI (L3i23_21500).
  L-Serine <=> D-Serine (R00589, EC 5.1.1.10). Catalysed by amino-acid racemase: L3i23_09670.
  L-Ornithine <=> D-Ornithine (R00672, EC 5.1.1.10). Catalysed by amino-acid racemase: L3i23_09670.
  L-Cysteine <=> D-Cysteine (R00903, EC 5.1.1.10). Catalysed by amino-acid racemase: L3i23_09670.
  LL-2,6-Diaminoheptanedioate <=> meso-2,6-Diaminoheptanedioate (R02735, EC 5.1.1.7). Catalysed by diaminopimelate epimerase: dapF (L3i23_09960).
  meso-2,6-Diaminoheptanedioate => L-Lysine. meso-2,6-Diaminoheptanedioate <=> L-Lysine + CO2 (R00451, EC 4.1.1.20). Catalysed by diaminopimelate decarboxylase: lysA (L3i23_07700).
  L-Lysine <=> D-Lysine (R00460, EC 5.1.1.10). Catalysed by amino-acid racemase: L3i23_09670.
